Oropetium_20150105_06618 targets
Oropetium thomaeum, PlantRegMap

Method: promoter motif matches that lie in conserved elements or pass the FunTFBS conservation filter

Targets with a functional binding site (FunTFBS) (5):
Oropetium_20150105_19589, Oropetium_20150105_24264, Oropetium_20150105_22115, Oropetium_20150105_09621, Oropetium_20150105_12777

Targets with a motif in a conserved element (27):
Oropetium_20150105_01188, Oropetium_20150105_03623, Oropetium_20150105_03624, Oropetium_20150105_04408, Oropetium_20150105_04692, Oropetium_20150105_05721, Oropetium_20150105_06880, Oropetium_20150105_07140, Oropetium_20150105_07660, Oropetium_20150105_07805, Oropetium_20150105_07892, Oropetium_20150105_08898, Oropetium_20150105_11761, Oropetium_20150105_11885, Oropetium_20150105_12072, Oropetium_20150105_12140, Oropetium_20150105_13562, Oropetium_20150105_14054, Oropetium_20150105_14279, Oropetium_20150105_18350, Oropetium_20150105_19008, Oropetium_20150105_20168, Oropetium_20150105_20258, Oropetium_20150105_21552, Oropetium_20150105_21769,
Oropetium_20150105_24193, Oropetium_20150105_26242
